# Medtr4g022370 targets (part 1 of 4)

Organism: Medicago truncatula
Source: PlantRegMap
Method: promoter scan with the factor's binding motif, no further support

Genes with the motif in their promoter (7068):
Medtr7g029655, Medtr2g034080, Medtr7g093490, Medtr0179s0040, Medtr3g111510, Medtr8g467140, Medtr3g088470, Medtr6g016900, Medtr2g048680, Medtr2g021255, Medtr3g055670, Medtr8g074450, Medtr4g024720, Medtr4g024660, Medtr5g056990, Medtr6g077900, Medtr3g435150, Medtr5g027940, Medtr2g079060, Medtr5g091920, Medtr4g055833, Medtr0121s0100, Medtr8g075490, Medtr3g099590, Medtr6g026850,
Medtr7g063930, Medtr6g069870, Medtr5g012940, Medtr6g044150, Medtr4g118650, Medtr4g120740, Medtr8g035500, Medtr1g054210, Medtr3g031030, Medtr7g070300, Medtr3g067475, Medtr4g094918, Medtr4g076090, Medtr2g066890, Medtr2g059035, Medtr3g098380, Medtr4g094455, Medtr8g079900, Medtr5g015460, Medtr2g048560, Medtr7g071120, Medtr5g090940, Medtr6g084240, Medtr0454s0020, Medtr3g116470,
Medtr3g097260, Medtr8g028520, Medtr3g018920, Medtr7g013380, Medtr5g032190, Medtr3g025470, Medtr4g113070, Medtr7g114750, Medtr3g071850, Medtr1g097380, Medtr0627s0010, Medtr4g047800, Medtr7g083900, Medtr5g024090, Medtr2g026140, Medtr5g070610, Medtr8g101740, Medtr4g106370, Medtr4g112380, Medtr1g019350, Medtr2g093790, Medtr1g102590, Medtr8g092040, Medtr6g009520, Medtr5g086940,
Medtr7g095350, Medtr6g053790, Medtr1g057880, Medtr4g134250, Medtr3g089045, Medtr7g007530, Medtr7g117050, Medtr2g435740, Medtr4g075210, Medtr2g073520, Medtr2g026920, Medtr4g115930, Medtr6g084470, Medtr5g097890, Medtr8g027530, Medtr7g116360, Medtr7g067460, Medtr4g058005, Medtr5g076620, Medtr2g009275, Medtr1g106085, Medtr1g075170, Medtr8g095350, Medtr3g090480, Medtr8g078900,
Medtr2156s0010, Medtr3g060690, Medtr3g099480, Medtr1g076180, Medtr8g040120, Medtr0313s0020, Medtr8g093280, Medtr7g086080, Medtr5g055720, Medtr7g017170, Medtr1g091047, Medtr3g055010, Medtr5g079730, Medtr8g467400, Medtr1g051195, Medtr5g031380, Medtr8g102550, Medtr7g112110, Medtr2g091360, Medtr3g114845, Medtr1g045060, Medtr4g095790, Medtr2g027100, Medtr5g080960, Medtr3g452860,
Medtr1g032070, Medtr3g111990, Medtr3g465390, Medtr5g035700, Medtr3g028010, Medtr7g015190, Medtr3g035730, Medtr4g078760, Medtr3g069290, Medtr2g037890, Medtr7g028830, Medtr6g008650, Medtr1g098990, Medtr8g088540, Medtr1g081230, Medtr2g100690, Medtr1g106040, Medtr7g094100, Medtr2g018820, Medtr5g006070, Medtr4g090960, Medtr3g102730, Medtr1g073700, Medtr3g067615, Medtr4g014680,
Medtr5g098790, Medtr1g089600, Medtr8g016660, Medtr1g011460, Medtr1g009920, Medtr5g011020, Medtr5g092070, Medtr8g064590, Medtr1g032600, Medtr5g083390, Medtr3g104460, Medtr3g077840, Medtr7g050860, Medtr1g052115, Medtr1g039410, Medtr3g069230, Medtr1g116590, Medtr1g115255, Medtr3g084670, Medtr7g088310, Medtr4g076520, Medtr1g077470, Medtr7g034575, Medtr2g103610, Medtr7g080750,
Medtr8g014780, Medtr3g021450, Medtr3g032450, Medtr1g112460, Medtr3g462780, Medtr8g011200, Medtr4g080280, Medtr4g045673, Medtr0012s0240, Medtr2g078020, Medtr7g077380, Medtr5g048010, Medtr1g115160, Medtr4g094625, Medtr7g083270, Medtr2g090325, Medtr7g019260, Medtr0667s0010, Medtr1g014420, Medtr2g019810, Medtr1g117000, Medtr6g061830, Medtr4g100860, Medtr6g027460, Medtr5g036365,
Medtr1g075100, Medtr1g060090, Medtr4g073410, Medtr7g060880, Medtr4g017520, Medtr3g081650, Medtr1g026890, Medtr4g098560, Medtr8g069110, Medtr5g039000, Medtr1g100980, Medtr7g109200, Medtr7g451360, Medtr7g106990, Medtr4g081330, Medtr6g046583, Medtr8g076390, Medtr4g099160, Medtr5g091810, Medtr8g105900, Medtr2g104010, Medtr3g114880, Medtr5g092570, Medtr5g078560, Medtr1g041340,
Medtr1g087740, Medtr6g053720, Medtr8g468190, Medtr3g063450, Medtr8g463160, Medtr4g063775, Medtr1g035230, Medtr3g022220, Medtr8g032250, Medtr8g014690, Medtr4g035930, Medtr5g074700, Medtr8g080010, Medtr0888s0020, Medtr4g072160, Medtr3g117120, Medtr5g005940, Medtr7g007580, Medtr4g009960, Medtr3g110122, Medtr5g024300, Medtr5g080770, Medtr2g102090, Medtr2g073600, Medtr5g008800,
Medtr3g467190, Medtr4g131820, Medtr7g084370, Medtr2g046800, Medtr5g094730, Medtr8g095330, Medtr5g080450, Medtr1g113980, Medtr5g034050, Medtr7g059030, Medtr3g078010, Medtr3g116080, Medtr5g080330, Medtr1g086030, Medtr3g092510, Medtr2g451100, Medtr7g108540, Medtr7g033765, Medtr1g084040, Medtr5g017910, Medtr4g057990, Medtr2g078220, Medtr4g063695, Medtr7g090800, Medtr3g027990,
Medtr2g047140, Medtr3g062785, Medtr4g083210, Medtr3g075180, Medtr5g093970, Medtr0191s0020, Medtr8g043450, Medtr4g064375, Medtr7g045510, Medtr6g038240, Medtr4g081290, Medtr5g033600, Medtr6g092690, Medtr6g035100, Medtr4g087780, Medtr2g064840, Medtr8g083500, Medtr1g054715, Medtr7g083235, Medtr4g081600, Medtr7g022550, Medtr3g073200, Medtr5g066900, Medtr7g010800, Medtr6g089040,
Medtr5g072140, Medtr4g016910, Medtr4g115620, Medtr4g079860, Medtr4g032560, Medtr1g075840, Medtr8g087890, Medtr2g085135, Medtr7g072390, Medtr3g077720, Medtr2g007570, Medtr2g072150, Medtr6g464110, Medtr2g032870, Medtr2g037940, Medtr3g106485, Medtr7g059290, Medtr4g094310, Medtr4g086410, Medtr5g037250, Medtr3g080810, Medtr2g029260, Medtr5g021340, Medtr2g020850, Medtr4g106720,
Medtr4g062050, Medtr6g047650, Medtr3g078750, Medtr8g099105, Medtr7g102730, Medtr1g075095, Medtr5g039560, Medtr3g086460, Medtr8g432620, Medtr3g461460, Medtr7g445570, Medtr8g442400, Medtr4g063720, Medtr5g088900, Medtr5g020320, Medtr1g093310, Medtr3g070570, Medtr4g088375, Medtr2g086910, Medtr1g097220, Medtr8g106790, Medtr7g107570, Medtr4g088285, Medtr6g471740, Medtr5g090070,
Medtr1g101020, Medtr8g088510, Medtr1g108710, Medtr1g079200, Medtr4g017125, Medtr2g019320, Medtr7g105820, Medtr6g088755, Medtr8g016640, Medtr8g015840, Medtr3g069440, Medtr5g038795, Medtr7g021930, Medtr3g064910, Medtr3g109922, Medtr7g099290, Medtr6g034550, Medtr4g127420, Medtr2g036730, Medtr1g029380, Medtr4g114647, Medtr7g082360, Medtr3g032700, Medtr2g101740, Medtr1g079230,
Medtr2g007330, Medtr8g089020, Medtr2g015880, Medtr7g051330, Medtr1g110680, Medtr1g070940, Medtr3g103330, Medtr8g463210, Medtr1g076210, Medtr2g088170, Medtr4g009920, Medtr7g406830, Medtr7g116420, Medtr5g074380, Medtr4g033210, Medtr6g044600, Medtr8g083290, Medtr1g090930, Medtr4g027375, Medtr2g086780, Medtr4g092510, Medtr3g111440, Medtr5g006880, Medtr7g056313, Medtr1g100683,
Medtr5g041980, Medtr6g009200, Medtr1g100637, Medtr1g040140, Medtr8g052517, Medtr7g012040, Medtr4g071110, Medtr6g060570, Medtr1g077980, Medtr3g011520, Medtr2g067250, Medtr2g029470, Medtr8g075320, Medtr7g098410, Medtr1g035890, Medtr2g066040, Medtr3g007970, Medtr1g033130, Medtr8g062110, Medtr1g086980, Medtr2g073640, Medtr0236s0010, Medtr1g010300, Medtr8g006710, Medtr1g105535,
Medtr1g037010, Medtr4g059305, Medtr4g127330, Medtr3g080010, Medtr2g100070, Medtr5g091390, Medtr6g045333, Medtr2g055710, Medtr7g050395, Medtr1g066430, Medtr0317s0050, Medtr3g093930, Medtr7g091340, Medtr2g081770, Medtr8g464780, Medtr4g124440, Medtr8g463880, Medtr4g058720, Medtr4g055803, Medtr4g100970, Medtr6g053090, Medtr7g451260, Medtr3g070180, Medtr2g009620, Medtr7g057090,
Medtr6g075210, Medtr1g092750, Medtr1g023730, Medtr5g039960, Medtr8g023310, Medtr4g105810, Medtr4g005730, Medtr1g081560, Medtr4g116880, Medtr4g108060, Medtr0173s0010, Medtr0002s0020, Medtr4g030200, Medtr7g406910, Medtr4g062530, Medtr8g012785, Medtr3g094090, Medtr2g064930, Medtr4g012490, Medtr8g033250, Medtr3g462630, Medtr7g114040, Medtr8g093450, Medtr8g100085, Medtr3g023220,
Medtr1g095390, Medtr6g018280, Medtr6g006850, Medtr3g090360, Medtr5g005100, Medtr1g067350, Medtr2g015210, Medtr8g036185, Medtr4g014440, Medtr1g026078, Medtr4g107320, Medtr8g088980, Medtr2g081540, Medtr3g053980, Medtr4g485560, Medtr3g008270, Medtr3g079590, Medtr4g109100, Medtr8g042960, Medtr3g091760, Medtr3g071980, Medtr1g008990, Medtr4g009410, Medtr5g010770, Medtr2g102850,
Medtr6g015570, Medtr5g008070, Medtr5g019720, Medtr1g086010, Medtr6g004780, Medtr0551s0020, Medtr8g031370, Medtr4g053310, Medtr8g077300, Medtr3g467210, Medtr5g077750, Medtr4g116260, Medtr2g048630, Medtr3g114950, Medtr7g115600, Medtr8g076410, Medtr7g087030, Medtr8g068180, Medtr5g024550, Medtr8g006740, Medtr8g064720, Medtr2g019370, Medtr3g118120, Medtr4g005750, Medtr2g046250,
Medtr2g023910, Medtr4g092770, Medtr5g006470, Medtr7g090820, Medtr8g075950, Medtr2g018270, Medtr1g054655, Medtr7g116330, Medtr3g104850, Medtr7g061980, Medtr2g084020, Medtr3g451570, Medtr2g011270, Medtr8g080050, Medtr8g106830, Medtr4g078090, Medtr3g448340, Medtr6g044785, Medtr3g103430, Medtr8g037710, Medtr5g084910, Medtr0271s0010, Medtr3g464620, Medtr4g109990, Medtr7g104900,
Medtr8g062500, Medtr3g070330, Medtr4g128600, Medtr2g008340, Medtr7g017790, Medtr7g021770, Medtr7g027120, Medtr4g119860, Medtr5g034420, Medtr3g081220, Medtr3g013710, Medtr4g053260, Medtr2g097750, Medtr7g099020, Medtr3g115870, Medtr2g086920, Medtr7g094760, Medtr4g055520, Medtr4g090900, Medtr7g050720, Medtr5g018510, Medtr2g034775, Medtr2g103313, Medtr4g035920, Medtr2g014125,
Medtr3g096200, Medtr3g072660, Medtr5g089330, Medtr8g072930, Medtr2g011350, Medtr1g082840, Medtr5g092420, Medtr3g095240, Medtr8g028720, Medtr2g090865, Medtr4g019670, Medtr6g027590, Medtr3g088985, Medtr1g008220, Medtr3g463490, Medtr5g053290, Medtr2g451380, Medtr7g073290, Medtr4g117970, Medtr1g495735, Medtr7g084590, Medtr2g025490, Medtr6g488150, Medtr4g065030, Medtr3g078637,
Medtr3g090900, Medtr2g080040, Medtr1g024125, Medtr1g029460, Medtr6g039490, Medtr4g081200, Medtr4g034810, Medtr7g038820, Medtr4g083180, Medtr5g099040, Medtr7g108925, Medtr1g054285, Medtr2g073480, Medtr3g084700, Medtr2g020890, Medtr2g078010, Medtr8g063600, Medtr3g086120, Medtr4g038340, Medtr2g017680, Medtr7g056533, Medtr4g089055, Medtr1g099270, Medtr4g114410, Medtr5g007230,
Medtr2g054650, Medtr2g046130, Medtr5g096610, Medtr3g083160, Medtr4g052260, Medtr7g056530, Medtr1g054385, Medtr4g053500, Medtr1g087935, Medtr4g101810, Medtr8g464510, Medtr1g034000, Medtr0274s0020, Medtr5g035570, Medtr7g110450, Medtr7g117705, Medtr5g041300, Medtr7g094470, Medtr1g064280, Medtr6g009650, Medtr1g054745, Medtr2g090720, Medtr8g052170, Medtr4g076180, Medtr4g132060,
Medtr5g086945, Medtr0491s0020, Medtr4g064883, Medtr8g104990, Medtr2g006070, Medtr8g007450, Medtr3g100750, Medtr4g054580, Medtr4g064570, Medtr8g076080, Medtr4g094662, Medtr3g112040, Medtr2g035950, Medtr8g019520, Medtr3g111020, Medtr6g472260, Medtr3g029890, Medtr0029s0100, Medtr8g028630, Medtr8g086010, Medtr7g027060, Medtr1g041150, Medtr0001s0380, Medtr1g033550, Medtr8g080900,
Medtr1g084030, Medtr6g033675, Medtr5g075410, Medtr7g080803, Medtr1g073790, Medtr7g114580, Medtr6g082800, Medtr4g029530, Medtr3g017590, Medtr2g036100, Medtr4g075980, Medtr4g121880, Medtr8g013870, Medtr3g091420, Medtr5g080030, Medtr3g437000, Medtr5g045590, Medtr4g022880, Medtr3g464730, Medtr1g106000, Medtr2g032060, Medtr2g012360, Medtr1g029210, Medtr3g054230, Medtr4g013200,
Medtr7g103390, Medtr8g091410, Medtr8g042440, Medtr8g072560, Medtr1g041675, Medtr5g011460, Medtr5g092720, Medtr7g065810, Medtr1g053130, Medtr4g033025, Medtr0024s0040, Medtr8g012795, Medtr4g008330, Medtr1g062330, Medtr2g048210, Medtr5g025760, Medtr4g062090, Medtr6g034205, Medtr3g104710, Medtr3g019500, Medtr6g060440, Medtr8g079410, Medtr4g025530, Medtr8g038390, Medtr1g014330,
Medtr7g068500, Medtr5g038450, Medtr6g013815, Medtr7g063000, Medtr7g100600, Medtr5g098820, Medtr4g057140, Medtr7g107220, Medtr8g470050, Medtr4g088755, Medtr8g066850, Medtr5g063300, Medtr8g063330, Medtr7g098680, Medtr3g449640, Medtr5g015790, Medtr1g068875, Medtr0404s0010, Medtr2g006150, Medtr5g048890, Medtr7g005390, Medtr2g033820, Medtr8g463130, Medtr4g100950, Medtr3g095880,
Medtr6g059320, Medtr3g052090, Medtr0010s0400, Medtr3g058900, Medtr8g007590, Medtr4g086160, Medtr7g015240, Medtr6g079990, Medtr7g111280, Medtr5g056935, Medtr2g450750, Medtr5g060420, Medtr7g038880, Medtr5g084020, Medtr6g008640, Medtr8g079360, Medtr8g107340, Medtr6g093070, Medtr2g094140, Medtr2g010020, Medtr5g042280, Medtr1g069185, Medtr7g060115, Medtr1g007370, Medtr5g099030,
Medtr4g071210, Medtr1445s0010, Medtr1g069460, Medtr4g027125, Medtr5g093720, Medtr3g068100, Medtr6g004360, Medtr3g091940, Medtr3g093470, Medtr5g087930, Medtr2g101970, Medtr4g125230, Medtr3g063520, Medtr5g031880, Medtr2g019670, Medtr4g102440, Medtr1g051500, Medtr4g081350, Medtr2g436050, Medtr4g103500, Medtr4g114050, Medtr0004s0530, Medtr2g079800, Medtr3g103210, Medtr7g091040,
Medtr7g025340, Medtr6g074860, Medtr4g059320, Medtr1g023790, Medtr7g450860, Medtr1g107535, Medtr1g083440, Medtr1g047230, Medtr1g044120, Medtr4g087680, Medtr3g008500, Medtr7g115430, Medtr2g038635, Medtr7g014310, Medtr4g028800, Medtr3g008445, Medtr2g026565, Medtr2g012270, Medtr3g100230, Medtr7g008030, Medtr0152s0070, Medtr2g063930, Medtr6g025300, Medtr6g079300, Medtr2g090120,
Medtr2g097380, Medtr1g061130, Medtr4g101600, Medtr4g005410, Medtr5g059820, Medtr1g106790, Medtr2g072690, Medtr1g069720, Medtr4g075790, Medtr4g070670, Medtr5g008160, Medtr8g023880, Medtr6g086060, Medtr0497s0040, Medtr3g097420, Medtr1g111380, Medtr1g051840, Medtr4g087280, Medtr7g025680, Medtr1g093680, Medtr5g035150, Medtr1g019640, Medtr3g110870, Medtr1g068860, Medtr7g087480,
Medtr3g070490, Medtr4g035980, Medtr1g054165, Medtr5g061150, Medtr6g048290, Medtr2g450200, Medtr3g112280, Medtr1g071370, Medtr4g118380, Medtr4g049420, Medtr7g052280, Medtr1g021360, Medtr8g012550, Medtr5g075790, Medtr1g090857, Medtr6g022300, Medtr1g102335, Medtr7g081420, Medtr8g098885, Medtr4g119450, Medtr8g006870, Medtr7g069500, Medtr5g059420, Medtr8g064990, Medtr3g111680,
Medtr0341s0040, Medtr5g081280, Medtr5g074460, Medtr4g008110, Medtr8g077500, Medtr7g017100, Medtr2g020870, Medtr3g026050, Medtr4g010140, Medtr1g103800, Medtr0110s0070, Medtr7g093910, Medtr4g132367, Medtr1g070370, Medtr6g048090, Medtr7g445390, Medtr5g015590, Medtr4g057740, Medtr1g059780, Medtr5g048070, Medtr7g095660, Medtr7g086150, Medtr1g069155, Medtr6g090405, Medtr8g077085,
Medtr4g106510, Medtr8g074270, Medtr2g086560, Medtr7g077640, Medtr7g007180, Medtr4g080290, Medtr4g027415, Medtr2g090355, Medtr7g098700, Medtr5g080490, Medtr3g099753, Medtr5g041305, Medtr7g118130, Medtr4g032740, Medtr7g026230, Medtr8g063480, Medtr1g105920, Medtr6g465230, Medtr2g014300, Medtr6g033595, Medtr8g012605, Medtr2g435930, Medtr4g080070, Medtr1g052770, Medtr3g032740,
Medtr1g071120, Medtr5g008280, Medtr3g095250, Medtr8g040140, Medtr1g092880, Medtr4g005390, Medtr8g059560, Medtr8g077160, Medtr3g035270, Medtr5g066180, Medtr7g029505, Medtr5g020990, Medtr3g030080, Medtr2g089670, Medtr3g023760, Medtr1g027540, Medtr7g111170, Medtr5g021050, Medtr6g022180, Medtr5g045370, Medtr1g010090, Medtr7g106500, Medtr2g067830, Medtr4g049540, Medtr8g015330,
Medtr2g089995, Medtr1g062350, Medtr2g083380, Medtr7g107250, Medtr2g082320, Medtr4g091740, Medtr8g038880, Medtr1g096580, Medtr4g035955, Medtr8g043650, Medtr1g026740, Medtr5g039900, Medtr6g026830, Medtr3g067340, Medtr8g447360, Medtr3g105390, Medtr7g105730, Medtr8g010700, Medtr7g101910, Medtr0027s0250, Medtr3g450940, Medtr3g089973, Medtr3g048785, Medtr2g066010, Medtr8g007135,
Medtr6g013220, Medtr6g460640, Medtr8g047220, Medtr6g006760, Medtr7g117495, Medtr2g461710, Medtr4g005110, Medtr5g080010, Medtr1g012530, Medtr1g010310, Medtr5g092620, Medtr1g111450, Medtr4g045750, Medtr2g105720, Medtr0007s0040, Medtr4g027155, Medtr3g068175, Medtr3g100180, Medtr1g083570, Medtr5g068650, Medtr3g107995, Medtr1g041385, Medtr0013s0230, Medtr3g067845, Medtr1g110190,
Medtr1g056260, Medtr4g116740, Medtr8g086330, Medtr6g081060, Medtr3g463920, Medtr8g068550, Medtr2g030660, Medtr5g057670, Medtr1g066720, Medtr8g097350, Medtr1g095260, Medtr7g073970, Medtr7g015130, Medtr0686s0010, Medtr2g078650, Medtr8g102230, Medtr6g040270, Medtr4g097700, Medtr2g100560, Medtr4g045767, Medtr7g091400, Medtr8g069860, Medtr4g103930, Medtr3g462530, Medtr3g088490,
Medtr4g021340, Medtr7g021200, Medtr3g092770, Medtr2g054490, Medtr3g067915, Medtr7g013730, Medtr1g084220, Medtr4g055310, Medtr7g018900, Medtr5g080400, Medtr2g089795, Medtr3g009940, Medtr1g040810, Medtr2g012760, Medtr0054s0090, Medtr2g104240, Medtr0082s0180, Medtr5g017890, Medtr4g118400, Medtr5g084840, Medtr6g461990, Medtr3g098250, Medtr3g073160, Medtr4g049980, Medtr2g104190,
Medtr5g071220, Medtr8g067900, Medtr7g071570, Medtr7g077710, Medtr2g005810, Medtr4g118760, Medtr0008s0210, Medtr8g086390, Medtr1g034450, Medtr3g010660, Medtr7g010300, Medtr1g012790, Medtr7g090610, Medtr2g039620, Medtr4g088135, Medtr4g092830, Medtr5g016890, Medtr8g442660, Medtr4g103800, Medtr5g010465, Medtr3g029820, Medtr2g031240, Medtr5g027230, Medtr8g016220, Medtr5g035170,
Medtr5g061720, Medtr3g452960, Medtr6g026980, Medtr4g094660, Medtr3g006650, Medtr2g015720, Medtr4g040410, Medtr0903s0010, Medtr8g092350, Medtr5g005050, Medtr4g014470, Medtr3g043760, Medtr5g065560, Medtr3g020620, Medtr7g062750, Medtr2g049625, Medtr8g028750, Medtr7g031843, Medtr7g109470, Medtr1g073140, Medtr6g464720, Medtr4g095780, Medtr4g050410, Medtr0002s0760, Medtr5g053280,
Medtr1g103220, Medtr1g115220, Medtr4g019260, Medtr6g478170, Medtr1g012620, Medtr3g070310, Medtr2g445130, Medtr8g039410, Medtr7g086350, Medtr5g060950, Medtr3g097560, Medtr8g070690, Medtr1g011360, Medtr8g005730, Medtr8g069040, Medtr4g099270, Medtr5g058215, Medtr5g036420, Medtr8g069160, Medtr5g059810, Medtr1g106755, Medtr1g058250, Medtr1g107375, Medtr7g112650, Medtr5g014600,
Medtr5g017280, Medtr5g014080, Medtr8g067590, Medtr1g074020, Medtr7g086380, Medtr7g098070, Medtr8g027750, Medtr2g012930, Medtr6g051880, Medtr8g069990, Medtr2g040770, Medtr5g076300, Medtr2g098230, Medtr3g005410, Medtr4g104580, Medtr1g054310, Medtr0105s0100, Medtr5g063560, Medtr1g087760, Medtr4g063905, Medtr4g130250, Medtr6g072010, Medtr0002s0170, Medtr6g008015, Medtr6g080310,
Medtr7g056717, Medtr4g077330, Medtr0041s0110, Medtr4g010270, Medtr4g104870, Medtr8g089110, Medtr3g055070, Medtr5g016610, Medtr4g069810, Medtr2g095260, Medtr3g010950, Medtr3g045180, Medtr5g010090, Medtr8g086605, Medtr8g044070, Medtr2g087295, Medtr2g086520, Medtr4g016590, Medtr8g077020, Medtr1g010100, Medtr6g086780, Medtr4g046817, Medtr8g092590, Medtr5g091520, Medtr1g099800,
Medtr5g091140, Medtr2g081240, Medtr5g015190, Medtr3g048150, Medtr5g030185, Medtr4g117990, Medtr3g067775, Medtr1g067340, Medtr7g061830, Medtr2g058970, Medtr3g073230, Medtr7g033315, Medtr7g026860, Medtr1g083340, Medtr7g113950, Medtr6g082270, Medtr3g082900, Medtr2g022520, Medtr8g067570, Medtr8g085480, Medtr2g045100, Medtr2g078250, Medtr3g024460, Medtr2g044290, Medtr7g057560,
Medtr8g075640, Medtr1g110430, Medtr6g012500, Medtr2g090745, Medtr8g039100, Medtr5g039890, Medtr1g030760, Medtr5g072530, Medtr3g098320, Medtr6g032940, Medtr8g027855, Medtr0105s0110, Medtr8g006990, Medtr1g042480, Medtr5g034820, Medtr7g055800, Medtr1g007930, Medtr7g055650, Medtr4g064730, Medtr3g040140, Medtr3g106860, Medtr2g048415, Medtr2g028240, Medtr5g030170, Medtr5g056480,
Medtr6g017320, Medtr7g088040, Medtr2g094210, Medtr0102s0070, Medtr5g031290, Medtr8g063140, Medtr6g071445, Medtr5g074510, Medtr6g015183, Medtr1g016300, Medtr3g116250, Medtr4g114785, Medtr1g019590, Medtr1g010030, Medtr7g116380, Medtr7g074915, Medtr2g027920, Medtr5g076090, Medtr8g074600, Medtr5g037950, Medtr0054s0020, Medtr1g066900, Medtr2g079010, Medtr5g010800, Medtr2g014770,
Medtr7g007310, Medtr2g460520, Medtr3g075210, Medtr0003s0170, Medtr7g111750, Medtr3g108320, Medtr0094s0020, Medtr8g011380, Medtr4g078535, Medtr6g012670, Medtr2g100090, Medtr3g098220, Medtr7g056737, Medtr2g099185, Medtr8g085840, Medtr7g080575, Medtr7g079720, Medtr5g064180, Medtr5g021260, Medtr5g070350, Medtr5g007860, Medtr3g030010, Medtr6g074590, Medtr1g028390, Medtr5g016030,
Medtr3g079640, Medtr8g036080, Medtr1g009940, Medtr2g088190, Medtr5g062230, Medtr1g092650, Medtr8g096380, Medtr1g011357, Medtr2g011190, Medtr2g093730, Medtr3g024110, Medtr8g065730, Medtr6g053730, Medtr4g006210, Medtr7g012840, Medtr1g442860, Medtr5g076720, Medtr8g016580, Medtr8g010330, Medtr7g056570, Medtr1g076430, Medtr1g484940, Medtr3g109110, Medtr2g047180, Medtr4g019330,
Medtr3g115680, Medtr3g026750, Medtr5g037450, Medtr4g088080, Medtr2g062640, Medtr8g020780, Medtr8g074000, Medtr3g070320, Medtr5g055170, Medtr2g437840, Medtr1g031060, Medtr4g134510, Medtr6g022720, Medtr7g098440, Medtr7g005440, Medtr8g063700, Medtr8g079000, Medtr3g113050, Medtr2g083810, Medtr7g114200, Medtr2g007855, Medtr6g015890, Medtr3g084750, Medtr6g472110, Medtr4g019450,
Medtr1g112510, Medtr6g465620, Medtr2g021980, Medtr4g015450, Medtr3g035450, Medtr8g086580, Medtr3g091090, Medtr2g067240, Medtr1g022105, Medtr5g044050, Medtr6g029210, Medtr6g028110, Medtr8g106120, Medtr2g101900, Medtr7g073230, Medtr5g009780, Medtr4g087310, Medtr6g055793, Medtr6g016750, Medtr7g088260, Medtr5g078570, Medtr6g080320, Medtr1g066870, Medtr1g015930, Medtr8g479320,
Medtr3g031280, Medtr7g097060, Medtr4g068570, Medtr5g018680, Medtr2g101390, Medtr4g131020, Medtr5g067310, Medtr8g097030, Medtr4g459350, Medtr3g111730, Medtr7g027125, Medtr2g436310, Medtr2g426030, Medtr8g104230, Medtr5g087360, Medtr4g095740, Medtr1g104720, Medtr6g470960, Medtr8g010070, Medtr4g088805, Medtr1g007710, Medtr8g062440, Medtr7g118060, Medtr3g053600, Medtr3g091550,
Medtr7g070060, Medtr2g097700, Medtr5g068810, Medtr3g111060, Medtr2g028340, Medtr5g032110, Medtr2g042310, Medtr2g078900, Medtr4g031235, Medtr7g083690, Medtr7g070290, Medtr8g101580, Medtr5g081910, Medtr4g019840, Medtr2g048175, Medtr4g062570, Medtr4g132340, Medtr7g050920, Medtr8g087770, Medtr1g069695, Medtr8g074910, Medtr5g026680, Medtr7g026170, Medtr7g108480, Medtr3g019390,
Medtr5g060700, Medtr1g047910, Medtr4g063810, Medtr4g092360, Medtr6g081310, Medtr4g120900, Medtr6g092150, Medtr8g018780, Medtr4g084110, Medtr6g009680, Medtr4g082640, Medtr5g031480, Medtr8g094820, Medtr8g089840, Medtr4g071420, Medtr5g022490, Medtr4g125220, Medtr4g084630, Medtr8g099265, Medtr5g007450, Medtr6g071110, Medtr1g111480, Medtr4g019210, Medtr2g072270, Medtr8g469050,
Medtr6g089960, Medtr2g088230, Medtr6g086825, Medtr0077s0010, Medtr7g073340, Medtr4g094872, Medtr6g007633, Medtr6g054870, Medtr7g031810, Medtr8g028335, Medtr4g116370, Medtr8g005060, Medtr6g022030, Medtr0004s0440, Medtr7g089240, Medtr7g081715, Medtr8g015510, Medtr1g061050, Medtr4g097670, Medtr7g117505, Medtr1g083120, Medtr4g064240, Medtr4g076870, Medtr4g074500, Medtr5g054970,
Medtr6g008620, Medtr8g094940, Medtr1g076850, Medtr6g071140, Medtr2g076680, Medtr1g097600, Medtr3g074490, Medtr1g013600, Medtr1g014120, Medtr7g026880, Medtr8g092020, Medtr3g058090, Medtr7g103250, Medtr7g017130, Medtr1g016570, Medtr8g105780, Medtr5g042180, Medtr1g105520, Medtr3g022400, Medtr8g016460, Medtr2g060850, Medtr7g100570, Medtr1g058390, Medtr7g050935, Medtr4g036335,
Medtr8g461970, Medtr7g016980, Medtr7g034425, Medtr2g025995, Medtr2g089130, Medtr1g027820, Medtr4g123480, Medtr4g046847, Medtr3g080310, Medtr1g040215, Medtr8g015480, Medtr4g122635, Medtr6g470940, Medtr7g117355, Medtr3g027950, Medtr5g064845, Medtr8g099535, Medtr7g009270, Medtr6g043890, Medtr1g098925, Medtr2g037105, Medtr1g050370, Medtr4g076240, Medtr3g112160, Medtr3g105950,
Medtr7g024290, Medtr4g094405, Medtr7g065120, Medtr4g087620, Medtr2g014840, Medtr1g044490, Medtr4g088785, Medtr0004s0230, Medtr8g015100, Medtr4g033115, Medtr5g032030, Medtr7g014540, Medtr7g056373, Medtr0716s0030, Medtr8g103540, Medtr5g071520, Medtr4g114940, Medtr3g450930, Medtr1g095250, Medtr4g104620, Medtr8g099750, Medtr4g008140, Medtr3g112050, Medtr7g078780, Medtr6g027370,
Medtr0381s0030, Medtr7g115450, Medtr8g026770, Medtr8g060850, Medtr5g018980, Medtr8g028905, Medtr1880s0010, Medtr1g045210, Medtr2g094040, Medtr4g112530, Medtr2g016640, Medtr2g450310, Medtr7g089530, Medtr7g024420, Medtr7g077260, Medtr1g060380, Medtr4g074970, Medtr8g080970, Medtr3g098510, Medtr2g078410, Medtr1g109400, Medtr1g492940, Medtr6g047890, Medtr5g094930, Medtr4g113080,
Medtr5g062290, Medtr3g108610, Medtr4g116900, Medtr1294s0010, Medtr4g108180, Medtr2g061510, Medtr2g084855, Medtr7g055763, Medtr5g013960, Medtr1g057150, Medtr8g088410, Medtr1g045410, Medtr5g005810, Medtr6g075180, Medtr0064s0160, Medtr5g043450, Medtr8g041940, Medtr1g098260, Medtr5g005370, Medtr8g079660, Medtr8g032060, Medtr1g041320, Medtr5g059160, Medtr4g049620, Medtr7g068250,
Medtr7g011030, Medtr4g011630, Medtr3g053460, Medtr4g095370, Medtr4g049550, Medtr3g009270, Medtr4g070950, Medtr4g126070, Medtr8g069850, Medtr4g074640, Medtr4g083680, Medtr1g079450, Medtr5g043930, Medtr4g074040, Medtr7g093290, Medtr4g095270, Medtr5g090130, Medtr8g063880, Medtr8g100040, Medtr1g113700, Medtr1g099810, Medtr4g032845, Medtr2g026510, Medtr7g029290, Medtr8g106530,
Medtr0037s0010, Medtr4g053490, Medtr1g087150, Medtr8g052205, Medtr2g043900, Medtr1g106915, Medtr3g015690, Medtr7g105630, Medtr6g059420, Medtr4g011950, Medtr1g042700, Medtr4g094465, Medtr1g035330, Medtr8g016350, Medtr8g008810, Medtr4g028620, Medtr6g092140, Medtr8g064060, Medtr3g110098, Medtr1g098650, Medtr7g086230, Medtr4g103920, Medtr5g081720, Medtr4g120230, Medtr8g469690,
Medtr2g438020, Medtr6g012600, Medtr2g100490, Medtr3g106680, Medtr7g106660, Medtr8g031800, Medtr8g461110, Medtr5g023210, Medtr2g098000, Medtr1g080680, Medtr1g090813, Medtr5g079620, Medtr7g076630, Medtr1g085410, Medtr6g034130, Medtr2g028130, Medtr2g072090, Medtr3g055080, Medtr8g468220, Medtr3g037190, Medtr4g022550, Medtr8g005960, Medtr1g027840, Medtr1g097560, Medtr7g076970,
Medtr5g067690, Medtr4g117390, Medtr2g034650, Medtr1g107325, Medtr4g037355, Medtr3g064390, Medtr0140s0050, Medtr0214s0040, Medtr4g023130, Medtr4g082160, Medtr1g078280, Medtr4g100800, Medtr1g071630, Medtr2g094940, Medtr1g052525, Medtr1g069935, Medtr3g072350, Medtr4g130390, Medtr4g102240, Medtr2g020750, Medtr1g106955, Medtr6g079250, Medtr4g049410, Medtr8g103320, Medtr2g072830,
Medtr2g027220, Medtr2g061670, Medtr1g031140, Medtr2g020930, Medtr1g106050, Medtr3g111790, Medtr3g098070, Medtr3g074040, Medtr7g118110, Medtr1g035460, Medtr3g092095, Medtr1g082440, Medtr7g078790, Medtr1g026540, Medtr1g056200, Medtr5g085350, Medtr8g071070, Medtr2g099380, Medtr7g066280, Medtr3g061490, Medtr5g095940, Medtr5g062300, Medtr8g058630, Medtr4g112780, Medtr8g010180,
Medtr4g088115, Medtr3g113870, Medtr6g038520, Medtr4g124260, Medtr4g121560, Medtr4g015570, Medtr3g099190, Medtr1g071710, Medtr7g088140, Medtr3g118040, Medtr3g081140, Medtr7g012000, Medtr8g038460, Medtr4g082360, Medtr4g113020, Medtr6g045327, Medtr4g090535, Medtr2g054130, Medtr4g133920, Medtr7g109510, Medtr3g024310, Medtr6g015760, Medtr1g090035, Medtr1g106795, Medtr8g069565,
Medtr0008s0230, Medtr5g017670, Medtr4g120200, Medtr1g101287, Medtr8g009510, Medtr4g094325, Medtr4g010100, Medtr5g027430, Medtr6g092540, Medtr8g028450, Medtr7g076320, Medtr1g116890, Medtr8g093780, Medtr3g082420, Medtr1g057560, Medtr7g086190, Medtr8g042720, Medtr4g065085, Medtr5g024010, Medtr4g100830, Medtr2g071700, Medtr3g078800, Medtr7g007970, Medtr7g033770, Medtr8g055970,
Medtr2g087470, Medtr8g107670, Medtr1g492720, Medtr7g104250, Medtr4g032777, Medtr1g105515, Medtr3g031340, Medtr4g132350, Medtr3g007910, Medtr4g118010, Medtr5g009580, Medtr1g116170, Medtr4g047870, Medtr4g086540, Medtr4g035895, Medtr5g078270, Medtr1g058990, Medtr4g088870, Medtr5g097490, Medtr5g043650, Medtr4g063310, Medtr3g053370, Medtr1g053530, Medtr5g075160, Medtr5g055035
